Glutamate metabolism in Skermanella aerolata KACC 11604 5416T 32
Subsystem of EMBL GEMs Skermanella aerolata KACC 11604 5416T 32, a genome-scale metabolic model of Skermanella aerolata KACC 11604 5416T 32. It holds 5 reactions and 8 genes.
The model file names no subsystems; reactions are grouped by the subsystem or pathway that their identifiers have in BiGG, VMH, KEGG or MetaCyc, so a group may be only a fragment of its pathway.

1. Glutaminase (GLUNpp), EC 6.3.5.5
   L-Glutamine + H2O → L-Glutamate + Ammonium  (periplasm)
   Genes: WP_044430814.1 or WP_044434837.1

2. Glutamine synthetase (GLNS), EC 6.3.1.2
   ATP + L-Glutamate + Ammonium → ADP + L-Glutamine + H+ + Phosphate  (cytosol)
   Genes: WP_044426125.1 or WP_044429090.1 or WP_044430788.1

3. Glutaminase (GLUN), EC 6.3.5.5
   L-Glutamine + H2O → L-Glutamate + Ammonium  (cytosol)
   Genes: WP_044434837.1

4. Glutamate dehydrogenase  NAD (GLUDxi), EC 1.4.1.4
   L-Glutamate + H2O + NAD+ → 2-Oxoglutarate + H+ + NADH + Ammonium  (cytosol)
   Genes: WP_044428766.1

5. Glutamate synthase (NADPH) (GLUSy), EC 1.4.1.13
   2-Oxoglutarate + L-Glutamine + H+ + NADPH → 2 L-Glutamate + NADP+  (cytosol)
   Genes: WP_044427730.1 and WP_044427733.1

Genes: WP_044426125.1, WP_044429090.1, WP_044430788.1, WP_044428766.1, WP_044434837.1, WP_044430814.1, WP_044427730.1, WP_044427733.1